Phosphotransferase system (PTS) - Streptomyces platensis
KEGG pathway spla02060
Organism: Streptomyces platensis (Prokaryotes > Bacteria > Actinomycetota > Streptomyces)
Genes are placed on KEGG's reference pathway by orthology. The organism may not use every step.
Only part of this genome's gene assignments is listed here.
Class: Environmental Information Processing > Membrane transport

## Interactions and regulation (reference wiring, genes placed by orthology)
- D-Glucose is linked to CP981_04940 [crr] (relation type not given).
- CP981_04940 [crr] is linked to D-Glucose 6-phosphate (relation type not given).
- pfkB is linked to beta-D-Fructose 1,6-bisphosphate (relation type not given).
- N-Acetyl-D-glucosamine is linked to CP981_14730 [nagE]/CP981_14735 [nagE] (relation type not given).
- CP981_14730 [nagE]/CP981_14735 [nagE] is linked to N-Acetyl-D-glucosamine 6-phosphate (relation type not given).
- Maltose/D-Glucose is linked to CP981_04940 [crr] (relation type not given).
- CP981_04940 [crr] is linked to Maltose 6'-phosphate/D-Glucose 6-phosphate (relation type not given).
- Sucrose is linked to CP981_23175 [scrA] (relation type not given).
- CP981_23175 [scrA] is linked to Sucrose 6-phosphate (relation type not given).
- Arbutin/Salicin/Cellobiose is linked to CP981_04940 [crr] (relation type not given).
- CP981_04940 [crr] is linked to Arbutin 6-phosphate/Salicin 6-phosphate/6-Phospho-beta-D-glucosyl-(1,4)-D-glucose (relation type not given).
- alpha,alpha-Trehalose is linked to CP981_04940 [crr] (relation type not given).
- CP981_04940 [crr] is linked to alpha,alpha'-Trehalose 6-phosphate (relation type not given).
- N-Acetylmuramate is linked to CP981_04940 [crr] (relation type not given).
- CP981_04940 [crr] is linked to N-Acetylmuramic acid 6-phosphate (relation type not given).
- D-Mannose activates CP981_15330 [manP] by phosphorylation.
- CP981_15330 [manP] activates D-Mannose 6-phosphate by phosphorylation.

## Genes
- pfkB (CP981_16460): 1-phosphofructokinase [K00882; EC 2.7.1.56]
- CP981_16455: PTS lactose transporter subunit IIC [K02770; EC 2.7.1.202]
- CP981_04940: PTS glucose transporter subunit IIA [K02777; EC 2.7.1.-]
- CP981_14730: PTS lactose transporter subunit IIC [K02804; EC 2.7.1.193]
- CP981_14735: PTS sugar transporter subunit IIA [K02804; EC 2.7.1.193]
- CP981_23175: PTS alpha-glucoside transporter subunit IIA [K02810; EC 2.7.1.211]
- ptsP (CP981_04945): phosphoenolpyruvate--protein phosphotransferase [K08483; EC 2.7.3.9]
- CP981_15330: PTS fructose transporter subunit IIC [K25814; EC 2.7.1.191]
